# Carbon fixation in photosynthetic organisms - Sphingobacteriaceae bacterium GW460-11-11-14-LB5
KEGG pathway sbx00710
Organism: Sphingobacteriaceae bacterium GW460-11-11-14-LB5 (Prokaryotes > Bacteria > Bacteroidota > unclassified Sphingobacteriaceae)
Genes are placed on KEGG's reference pathway by orthology. The organism may not use every step.
Class: Metabolism > Energy metabolism

CAM (Crassulacean acid metabolism), dark (module M00168, complete in this genome):
1) Phosphoenolpyruvate + CO2 => Oxaloacetate. Orthophosphate + Oxaloacetate <=> H2O + Phosphoenolpyruvate + CO2 (R00345, EC 4.1.1.31). Catalysed by phosphoenolpyruvate carboxylase: CA265_21350.
2) Oxaloacetate => (S)-Malate. (S)-Malate + NAD+ <=> Oxaloacetate + NADH + H+ (R00342, EC 1.1.1.37). Catalysed by malate dehydrogenase: CA265_03080.

Reductive pentose phosphate cycle (Calvin cycle) (module M00165, partly present):
1) CO2 + D-Ribulose 1,5-bisphosphate => 3-Phospho-D-glycerate. Reaction R00024. No gene is listed for this step.
2) 3-Phospho-D-glycerate => 3-Phospho-D-glyceroyl phosphate. ATP + 3-Phospho-D-glycerate <=> ADP + 3-Phospho-D-glyceroyl phosphate (R01512, EC 2.7.2.3). Catalysed by phosphoglycerate kinase: CA265_01880.
3) 3-Phospho-D-glyceroyl phosphate => D-Glyceraldehyde 3-phosphate. D-Glyceraldehyde 3-phosphate + Orthophosphate + NAD+ <=> 3-Phospho-D-glyceroyl phosphate + NADH + H+ (R01061, EC 1.2.1.12). Catalysed by glyceraldehyde 3-phosphate dehydrogenase (phosphorylating): CA265_01860, CA265_02185.
4) D-Glyceraldehyde 3-phosphate <=> Glycerone phosphate (R01015, EC 5.3.1.1). Catalysed by triosephosphate isomerase (TIM): CA265_10800.
5) D-Glyceraldehyde 3-phosphate + Glycerone phosphate => D-Fructose 1,6-bisphosphate. D-Fructose 1,6-bisphosphate <=> Glycerone phosphate + D-Glyceraldehyde 3-phosphate (R01068, EC 4.1.2.13). Catalysed by fructose-bisphosphate aldolase, class II: CA265_13140.
6) D-Fructose 1,6-bisphosphate => D-Fructose 6-phosphate. D-Fructose 1,6-bisphosphate + H2O <=> D-Fructose 6-phosphate + Orthophosphate (R00762, EC 3.1.3.11). Catalysed by fructose-1,6-bisphosphatase I: CA265_05220.
7) D-Fructose 6-phosphate + D-Glyceraldehyde 3-phosphate <=> D-Erythrose 4-phosphate + D-Xylulose 5-phosphate (R01067, EC 2.2.1.1). Catalysed by transketolase: CA265_15180, CA265_15185.
8) D-Erythrose 4-phosphate + Glycerone phosphate => Sedoheptulose 1,7-bisphosphate. Sedoheptulose 1,7-bisphosphate <=> Glycerone phosphate + D-Erythrose 4-phosphate (R01829, EC 4.1.2.13). Catalysed by fructose-bisphosphate aldolase, class II: CA265_13140.
9) From the product of step 7: D-Erythrose 4-phosphate + D-Fructose 6-phosphate => Sedoheptulose 7-phosphate + D-Glyceraldehyde 3-phosphate. Sedoheptulose 7-phosphate + D-Glyceraldehyde 3-phosphate <=> D-Erythrose 4-phosphate + D-Fructose 6-phosphate (R08575, EC 2.2.1.2). Catalysed by transaldolase: CA265_08685.
10) From the product of step 8: Sedoheptulose 1,7-bisphosphate => Sedoheptulose 7-phosphate. Reaction R01845. No gene is listed for this step.
11) Sedoheptulose 7-phosphate + D-Glyceraldehyde 3-phosphate <=> D-Ribose 5-phosphate + D-Xylulose 5-phosphate (R01641, EC 2.2.1.1). Catalysed by transketolase: CA265_15180, CA265_15185.
12) D-Ribose 5-phosphate <=> D-Ribulose 5-phosphate (R01056, EC 5.3.1.6). Catalysed by ribose 5-phosphate isomerase A: CA265_16220; ribose 5-phosphate isomerase B: CA265_18380.
13) From the product of step 11: D-Xylulose 5-phosphate => D-Ribulose 5-phosphate. D-Ribulose 5-phosphate <=> D-Xylulose 5-phosphate (R01529, EC 5.1.3.1). Catalysed by ribulose-phosphate 3-epimerase: CA265_08990.
14) D-Ribulose 5-phosphate => D-Ribulose 1,5-bisphosphate. Reaction R01523. No gene is listed for this step.

Further reactions:
* Oxaloacetate => Phosphoenolpyruvate. ATP + Oxaloacetate <=> ADP + Phosphoenolpyruvate + CO2 (R00341, EC 4.1.1.49). Catalysed by phosphoenolpyruvate carboxykinase (ATP): CA265_23490.
* (S)-Malate <=> Pyruvate + CO2. (S)-Malate + NADP+ <=> Pyruvate + CO2 + NADPH + H+ (R00216, EC 1.1.1.40). Catalysed by malate dehydrogenase (oxaloacetate-decarboxylating)(NADP+): CA265_19000.

Modules complete in this genome:
* CAM (Crassulacean acid metabolism), dark (M00168)
